A KEGG organism pathway
Organism: Luteibacter anthropi (Prokaryotes > Bacteria > other Gammaproteobacteria > Luteibacter)
Projected from a reference pathway through KEGG orthologs, so not all of it need apply to this organism.

Genes
* KR767_09270: glycosyl hydrolase [K01201; EC 3.2.1.45]
* KR767_19095: alpha-L-fucosidase [K01206; EC 3.2.1.51]
* KR767_07440: family 20 glycosylhydrolase [K12373; EC 3.2.1.52]
* KR767_02485: glycoside hydrolase family 2 protein [K01192; EC 3.2.1.25]
* KR767_19755: N(4)-(beta-N-acetylglucosaminyl)-L-asparaginase [K01444; EC 3.5.1.26]

This pathway is Lysosome - Luteibacter anthropi.
KEGG pathway lanh04142
Class: Cellular Processes > Transport and catabolism
